L-threonine biosynthesis in Caulobacter vibrioides OR37

Class: Amino-acid biosynthesis. Proteins placed by automatic annotation (unreviewed entries).

Sub-pathway: L-threonine from L-aspartate
Step 1 of 5: aspartate kinase (EC 2.7.2.4). Genes: OR37_02998 (R0EJ18)
  L-aspartate + ATP = 4-phospho-L-aspartate + ADP [RHEA:23776]
Step 2 of 5: aspartate-semialdehyde dehydrogenase (EC 1.2.1.11). Genes: asd (OR37_00671, R0D425), asd (OR37_03116, R0E5Z6)
  L-aspartate 4-semialdehyde + phosphate + NADP(+) = 4-phospho-L-aspartate + NADPH + H(+) [RHEA:24284]
Step 4 of 5: homoserine kinase (EC 2.7.1.39). Genes: thrB (OR37_00624, R0D4J6)
  L-homoserine + ATP = O-phospho-L-homoserine + ADP + H(+) [RHEA:13985]
Step 5 of 5: threonine synthase (EC 4.2.3.1). Genes: OR37_03726 (R0CV38)
  O-phospho-L-homoserine + H2O = L-threonine + phosphate [RHEA:10840]

Not placed at a step:
Other members. Genes: OR37_03946 (R0EE16)
